EMBL GEMs Geodermatophilus nigrescens DSM 45408: Cysteine Metabolism
Organism: Geodermatophilus nigrescens DSM 45408
11 reactions and 18 genes.
The model file names no subsystems; reactions are grouped by the subsystem or pathway that their identifiers have in BiGG, VMH, KEGG or MetaCyc, so a group may be only a fragment of its pathway.

- Cys-Gly + H2O -> L-Cysteine + Glycine in the cytosol. Alanyl aminopeptidase (cys-gly) (EC 3.4.13.18), encoded by WP_073418776.1 or WP_073419599.1 or WP_083628719.1.
- L-Cysteine + H2O -> Hydrogen sulfide + Ammonium + Pyruvate in the cytosol. Cysteine Desulfhydrase (EC 4.4.1.8), encoded by WP_073422018.1 or WP_073422154.1.
- O-Acetyl-L-serine + Hydrogen sulfide -> Acetate + L-Cysteine + H+ in the cytosol. Cysteine synthase (EC 2.5.1.65), encoded by WP_073419024.1 or WP_073421743.1.
- L-Cysteine -> L-Alanine + Sulfur in the cytosol. Cysteine desulfurase, encoded by WP_083628719.1.
- ATP + GTP + H2O + Sulfate -> Adenosine 5'-phosphosulfate + GDP + Phosphate + Diphosphate in the cytosol. Sulfate adenyltransferase (EC 2.7.7.4), encoded by WP_073421338.1 or (WP_073421201.1 and WP_073421204.1).
- Adenosine 5'-phosphosulfate + ATP -> ADP + H+ + 3'-Phosphoadenylyl sulfate in the cytosol. Adenylyl-sulfate kinase (EC 2.7.1.25), encoded by WP_073421201.1 and WP_073421204.1.
- 3'-Phosphoadenylyl sulfate + Reduced thioredoxin -> 2 H+ + Adenosine 3',5'-bisphosphate + Sulfite + Oxidized thioredoxin in the cytosol. Phosphoadenylyl-sulfate reductase (thioredoxin) (EC 1.8.4.8), encoded by WP_073418747.1 or WP_073419243.1 or WP_073422065.1.
- H2O + Adenosine 3',5'-bisphosphate -> AMP + Phosphate in the cytosol. 3',5'-bisphosphate nucleotidase (EC 3.1.3.7), encoded by WP_073421205.1 or WP_073421630.1.
- 5 H+ + 3 NADPH + Sulfite -> 3 H2O + Hydrogen sulfide + 3 NADP+ in the cytosol. Sulfite reductase  NADPH2 (EC 1.8.1.2), no gene assigned.
- Acetyl-CoA + L-Serine <-> O-Acetyl-L-serine + CoA in the cytosol. Serine O-acetyltransferase (EC 2.3.1.30), encoded by WP_073418032.1 or WP_073420262.1.
- O-Acetyl-L-serine + Thiosulfate -> Acetate + S-Sulfo-L-cysteine in the cytosol. O-acetyl-L-serine sulfhydrylase (EC 2.5.1.47), encoded by WP_073418649.1.